Organism: Hippocampus comes. Proteins placed by automatic annotation (unreviewed entries).

Member: purine-nucleoside phosphorylase (EC 2.4.2.1). Genes: ENSHCOG00000012359.1 (A0A3Q2XXZ9)
  guanosine + phosphate = alpha-D-ribose 1-phosphate + guanine [RHEA:13233]
  inosine + phosphate = alpha-D-ribose 1-phosphate + hypoxanthine [RHEA:27646]
  2'-deoxyguanosine + phosphate = 2-deoxy-alpha-D-ribose 1-phosphate + guanine [RHEA:27738]
  2'-deoxyinosine + phosphate = 2-deoxy-alpha-D-ribose 1-phosphate + hypoxanthine [RHEA:27750]
Member: purine-nucleoside phosphorylase (EC 2.4.2.1). Genes: ENSHCOG00000016327.1 (A0A3Q2Y6G3), ENSHCOG00000009297.1 (A0A3Q3DVZ9)
  guanosine + phosphate = alpha-D-ribose 1-phosphate + guanine [RHEA:13233]
  inosine + phosphate = alpha-D-ribose 1-phosphate + hypoxanthine [RHEA:27646]
  2'-deoxyinosine + phosphate = 2-deoxy-alpha-D-ribose 1-phosphate + hypoxanthine [RHEA:27750]
  2'-deoxyguanosine + phosphate = 2-deoxy-alpha-D-ribose 1-phosphate + guanine [RHEA:27738]
Member: purine-nucleoside phosphorylase (EC 2.4.2.1). Genes: ENSHCOG00000014467.1 (A0A3Q2Y3S7), ENSHCOG00000004296.1 (A0A3Q2YL11)
  inosine + phosphate = alpha-D-ribose 1-phosphate + hypoxanthine [RHEA:27646]
  guanosine + phosphate = alpha-D-ribose 1-phosphate + guanine [RHEA:13233]
  2'-deoxyguanosine + phosphate = 2-deoxy-alpha-D-ribose 1-phosphate + guanine [RHEA:27738]
  2'-deoxyinosine + phosphate = 2-deoxy-alpha-D-ribose 1-phosphate + hypoxanthine [RHEA:27750]

Pathway: purine nucleoside salvage (purine metabolism) in Hippocampus comes.
